EMBL GEMs Nitrosovibrio tenuis Nv1: Reactions with no subsystem
Organism: Nitrosovibrio tenuis Nv1
8 reactions and 5 genes.

- H+ + NADH + Ammonium + Pyruvate -> L-Alanine + H2O + NAD+ in the cytosol. L-alanine dehydrogenase (EC 1.4.1.1), encoded by WP_090826906.1.
- 0.000215957 10-Formyltetrahydrofolate + 0.497466 L-Alanine + 0.000215957 S-Adenosyl-L-methionine + 0.286451 L-Arginine + 0.233442 L-Asparagine + 0.233442 L-Aspartate + 52.4155 ATP + 0.00504062 Calcium + 0.00504062 Chloride + 0.000557809 CoA + 9.68419e-05 Co2+ + 0.129292 CTP + 0.000686609 Cu2+ + 0.0886878 L-Cysteine + 0.0253397 DATP + 0.0261638 DCTP + 0.0261638 DGTP + 0.0253397 DTTP + 0.000215957 FAD + 0.00650293 Fe2+ + 0.00756142 Fe3+ + 0.254849 L-Glutamine + 0.254849 L-Glutamate + 0.59329 Glycine + 0.208303 GTP + 47.0666 H2O + 0.0917461 L-Histidine + 0.281354 L-Isoleucine + 0.189029 Potassium + 0.436303 L-Leucine + 0.332324 L-Lysine + 0.148832 L-Methionine + 0.00840103 Magnesium + 0.000215957 5,10-Methylenetetrahydrofolate + 0.000669178 Mn2+ + 9.68419e-05 Menaquinol 8 + 0.00177318 NAD+ + 0.000432883 NADP+ + 0.179414 L-Phenylalanine + 0.214074 L-Proline + 0.000215957 Pyridoxal 5'-phosphate + 0.000215957 Riboflavin + 0.208977 L-Serine + 0.004201 Sulfate + 0.000215957 5,6,7,8-Tetrahydrofolate + 0.000215957 Thiamine diphosphate + 0.245675 L-Threonine + 0.0550478 L-Tryptophan + 0.133541 L-Tyrosine + 0.0968419 Undecaprenyl-diphospho-N-acetylmuramoyl-(N-acetylglucosamine)-L-ala-D-glu-meso-2,6-diaminopimeloyl-D-ala-D-ala + 0.139553 UTP + 0.409798 L-Valine + 0.000330231 Zinc -> 52.2462 ADP + 52.2462 H+ + 52.242 Phosphate + 0.749462 Diphosphate in the cytosol. Biomass reaction, no gene assigned.
- O-Acetyl-L-serine + Thiosulfate -> Acetate + S-Sulfo-L-cysteine in the cytosol. CYSS2 (EC 2.5.1.47), encoded by WP_090827836.1.
- 2 Reduced glutathione + S-Sulfo-L-cysteine <-> L-Cysteine + Oxidized glutathione + H+ + Sulfite in the cytosol. SCYSSL, no gene assigned.
- Glutaredoxin (oxidized) + 2 Reduced glutathione -> Glutaredoxin (reduced) + Oxidized glutathione in the cytosol. Glutaredoxin reductase (EC 1.8.4.2), encoded by WP_090829308.1 or WP_090829463.1.
- Acetoacetyl-CoA + H+ + NADH <-> NAD+ + S 3 Hydroxybutyryl CoA in the cytosol. 3 hydroxyacyl CoA dehydrogenase  acetoacetyl CoA, encoded by WP_090829018.1.
- S 3 Hydroxybutyryl CoA <-> Crotonoyl-CoA + H2O in the cytosol. 3 hydroxyacyl CoA dehydratase  3 hydroxybutanoyl CoA, no gene assigned.
- 3-Oxohexadecanoyl-CoA + CoA -> Acetyl-CoA + Tetradecanoyl-CoA (n-C14:0CoA) in the cytosol. 3-ketoacyl-CoA thiolase (EC 2.3.1.9), no gene assigned.